A KEGG organism pathway
Organism: Tardiphaga robiniae (Prokaryotes > Bacteria > Alphaproteobacteria > Tardiphaga)
Genes are placed on KEGG's reference pathway by orthology. The organism may not use every step.

## Reactions
* 3-Cresol => 2,3-Dihydroxytoluene. 3-Cresol + Oxygen + NADPH + H+ <=> 2,3-Dihydroxytoluene + NADP+ + H2O (R03566, EC 1.14.13.7). Catalysed by phenol 2-monooxygenase (NADPH): HB776_17945.
* 4-Methylcatechol => 3-Methyl-cis,cis-hexadienedioate. 4-Methylcatechol + Oxygen <=> 3-Methyl-cis,cis-hexadienedioate (R05299, EC 1.13.11.1). Catalysed by catechol 1,2-dioxygenase: HB776_18115.
* 3-Methyl-cis,cis-hexadienedioate => 4-Methylmuconolactone. 4-Methylmuconolactone <=> 3-Methyl-cis,cis-hexadienedioate (R05300, EC 5.5.1.1). Catalysed by muconate cycloisomerase: HB776_13510.
* 3-Methyl-cis,cis-hexadienedioate <=> 3-Methylmuconolactone (R09229, EC 5.5.1.1). Catalysed by muconate cycloisomerase: HB776_13510.
* 3-Chloro-2-methyldienelactone => 3-Chloro-2-methylmaleylacetate. 3-Chloro-2-methyldienelactone + H2O <=> 3-Chloro-2-methylmaleylacetate (R09220, EC 3.1.1.45). Catalysed by carboxymethylenebutenolidase: HB776_09495, HB776_23085, HB776_28185.
* 2-Chloro-5-methyl-cis-dienelactone => 2-Chloro-5-methylmaleylacetate. 2-Chloro-5-methyl-cis-dienelactone + H2O <=> 2-Chloro-5-methylmaleylacetate (R09222, EC 3.1.1.45). Catalysed by carboxymethylenebutenolidase: HB776_09495, HB776_23085, HB776_28185.
* 2-Chloro-5-methylmaleylacetate => 5-Methylmaleylacetate. 2-Chloro-5-methylmaleylacetate + NADH + H+ <=> 5-Methylmaleylacetate + NAD+ + Hydrochloric acid (R09223, EC 1.3.1.32). Catalysed by maleylacetate reductase: HB776_16395.
* 5-Methylmaleylacetate => 2-Methyl-3-oxoadipate. 5-Methylmaleylacetate + NADH + H+ <=> 2-Methyl-3-oxoadipate + NAD+ (R09224, EC 1.3.1.32). Catalysed by maleylacetate reductase: HB776_16395.

Name of this pathway: Toluene degradation - Tardiphaga robiniae
KEGG pathway trb00623
Class: Metabolism > Xenobiotics biodegradation and metabolism
